Thyroid hormone biosynthesis in Struthidea cinerea

Class: Hormone biosynthesis. Proteins placed by automatic annotation (unreviewed entries).

Member: NAD(P)H oxidase (H2O2-forming) (EC 1.6.3.1). Genes: Duox2 (STRCIN_R01772, A0A7K8FDX2)
  NADPH + O2 + H(+) = H2O2 + NADP(+) [RHEA:11260]
  NADH + O2 + H(+) = H2O2 + NAD(+) [RHEA:11264]
